FMN biosynthesis in Phytopseudomonas punonensis

Class: Cofactor biosynthesis. Proteins placed by automatic annotation (unreviewed entries).

Sub-pathway: FMN from riboflavin (ATP route)
Step 1 of 1: riboflavin kinase (EC 2.7.1.26); FAD synthase (EC 2.7.7.2). Genes: SAMN05216288_0103 (A0A1M7MV52)
  riboflavin + ATP = FMN + ADP + H(+) [RHEA:14357]
  FMN + ATP + H(+) = FAD + diphosphate [RHEA:17237]
